XMP biosynthesis via salvage pathway in Geopseudomonas sagittaria

Class: Purine metabolism. Proteins placed by automatic annotation (unreviewed entries).

Sub-pathway: XMP from xanthine
Step 1 of 1: xanthine phosphoribosyltransferase (EC 2.4.2.22). Genes: xpt (SAMN05216229_108110, A0A1I5UGQ1)
  XMP + diphosphate = xanthine + 5-phospho-alpha-D-ribose 1-diphosphate [RHEA:10800]
